Spermidine biosynthesis in Brunnivagina elsteri CCALA 953

Class: Amine and polyamine biosynthesis. Proteins placed by automatic annotation (unreviewed entries).

Sub-pathway: spermidine from putrescine
Step 1 of 1: spermidine synthase (EC 2.5.1.16). Genes: speE (CK510_21110, A0A2A2TEM8), speE (CK510_17170, A0A2A2TGF3)
  S-adenosyl 3-(methylsulfanyl)propylamine + putrescine = S-methyl-5'-thioadenosine + spermidine + H(+) [RHEA:12721]
